Organism: Paenibacillus pectinilyticus. Proteins placed by automatic annotation (unreviewed entries).

Sub-pathway: L-homocysteine from S-adenosyl-L-homocysteine
Step 1 of 1: adenosylhomocysteinase (EC 3.13.2.1). Genes: ahcY (A8709_24290, A0A1C1A943)
  S-adenosyl-L-homocysteine + H2O = L-homocysteine + adenosine [RHEA:21708]

Pathway: L-homocysteine biosynthesis (amino-acid biosynthesis) in Paenibacillus pectinilyticus.
